AMP biosynthesis via de novo pathway in Frankia torreyi

Class: Purine metabolism. Proteins placed by automatic annotation (unreviewed entries).

Sub-pathway: AMP from IMP
Step 1 of 2: adenylosuccinate synthase (EC 6.3.4.4). Genes: purA (FF36_01246, A0A0D8BJS1)
  IMP + L-aspartate + GTP = N(6)-(1,2-dicarboxyethyl)-AMP + GDP + phosphate + 2 H(+) [RHEA:15753]
Step 2 of 2: adenylosuccinate lyase (EC 4.3.2.2). Genes: FF36_01250 (A0A0D8BM56)
  (2S)-2-[5-amino-1-(5-phospho-beta-D-ribosyl)imidazole-4-carboxamido]succinate = 5-amino-1-(5-phospho-beta-D-ribosyl)imidazole-4-carboxamide + fumarate [RHEA:23920]
  N(6)-(1,2-dicarboxyethyl)-AMP = fumarate + AMP [RHEA:16853]
